Glycolysis / Gluconeogenesis - Psychromonas ingrahamii
KEGG pathway pin00010
Organism: Psychromonas ingrahamii (Prokaryotes > Bacteria > other Gammaproteobacteria > Psychromonas)
The steps and any description are KEGG's general ones. This genome's genes are matched to them by orthology.
Class: Metabolism > Carbohydrate metabolism

Glycolysis is the process of converting glucose into pyruvate and generating small amounts of ATP (energy) and NADH (reducing power). It is a central pathway that produces important precursor metabolites: six-carbon compounds of glucose-6P and fructose-6P and three-carbon compounds of glycerone-P, glyceraldehyde-3P, glycerate-3P, phosphoenolpyruvate, and pyruvate. Acetyl-CoA, another important precursor metabolite, is produced by oxidative decarboxylation of pyruvate. When the enzyme genes of this pathway are examined in completely sequenced genomes, the reaction steps of three-carbon compounds from glycerone-P to pyruvate form a conserved core module, which is found in almost all organisms and which sometimes contains operon structures in bacterial genomes. Gluconeogenesis is a synthesis pathway of glucose from noncarbohydrate precursors. It is essentially a reversal of glycolysis with minor variations of alternative paths.

Glycolysis (Embden-Meyerhof pathway), glucose => pyruvate (module M00001, complete in this genome):
1) alpha-D-Glucose => alpha-D-Glucose 6-phosphate. ATP + alpha-D-Glucose <=> ADP + alpha-D-Glucose 6-phosphate (R01786, EC 2.7.1.2). Catalysed by glucokinase: Ping_2359, Ping_2382.
2) alpha-D-Glucose 6-phosphate <=> D-Fructose 6-phosphate (R13199, EC 5.3.1.9). Catalysed by glucose-6-phosphate isomerase: Ping_0324.
3) D-Fructose 6-phosphate => D-Fructose 1,6-bisphosphate. ATP + D-Fructose 6-phosphate <=> ADP + D-Fructose 1,6-bisphosphate (R00756, EC 2.7.1.11). Catalysed by 6-phosphofructokinase 1: Ping_0591, Ping_1316.
4) D-Fructose 1,6-bisphosphate <=> Glycerone phosphate + D-Glyceraldehyde 3-phosphate (R01068, EC 4.1.2.13). Catalysed by fructose-bisphosphate aldolase, class I: Ping_2682; fructose-bisphosphate aldolase, class II: Ping_0372.
5) Glycerone phosphate <=> D-Glyceraldehyde 3-phosphate. D-Glyceraldehyde 3-phosphate <=> Glycerone phosphate (R01015, EC 5.3.1.1). Catalysed by triosephosphate isomerase (TIM): Ping_2199.
6) D-Glyceraldehyde 3-phosphate <=> 3-Phospho-D-glyceroyl phosphate. D-Glyceraldehyde 3-phosphate + Orthophosphate + NAD+ <=> 3-Phospho-D-glyceroyl phosphate + NADH + H+ (R01061, EC 1.2.1.12). Catalysed by glyceraldehyde 3-phosphate dehydrogenase (phosphorylating): Ping_2004, Ping_2367.
7) 3-Phospho-D-glyceroyl phosphate <=> 3-Phospho-D-glycerate. ATP + 3-Phospho-D-glycerate <=> ADP + 3-Phospho-D-glyceroyl phosphate (R01512, EC 2.7.2.3). Catalysed by phosphoglycerate kinase: Ping_0371.
8) 3-Phospho-D-glycerate <=> 2-Phospho-D-glycerate. 2-Phospho-D-glycerate <=> 3-Phospho-D-glycerate (R01518, EC 5.4.2.11, 5.4.2.12). Catalysed by 2,3-bisphosphoglycerate-dependent phosphoglycerate mutase: Ping_2320; 2,3-bisphosphoglycerate-independent phosphoglycerate mutase: Ping_3211.
9) 2-Phospho-D-glycerate <=> Phosphoenolpyruvate. 2-Phospho-D-glycerate <=> Phosphoenolpyruvate + H2O (R00658, EC 4.2.1.11). Catalysed by enolase 1/2/3: Ping_0669.
10) Phosphoenolpyruvate => Pyruvate. ATP + Pyruvate <=> ADP + Phosphoenolpyruvate (R00200, EC 2.7.1.40). Catalysed by pyruvate kinase: Ping_2361, Ping_2879.

Gluconeogenesis, oxaloacetate => fructose-6P (module M00003, complete in this genome):
1) Oxaloacetate => Phosphoenolpyruvate. ATP + Oxaloacetate <=> ADP + Phosphoenolpyruvate + CO2 (R00341, EC 4.1.1.49). Catalysed by phosphoenolpyruvate carboxykinase (ATP): Ping_0093.
2) Phosphoenolpyruvate <=> 2-Phospho-D-glycerate. Reaction R00658 (Ping_0669), as in step 9 of module M00001.
3) 2-Phospho-D-glycerate <=> 3-Phospho-D-glycerate. Reaction R01518 (Ping_2320, Ping_3211), as in step 8 of module M00001.
4) 3-Phospho-D-glycerate <=> 3-Phospho-D-glyceroyl phosphate. Reaction R01512 (Ping_0371), as in step 7 of module M00001.
5) 3-Phospho-D-glyceroyl phosphate <=> D-Glyceraldehyde 3-phosphate. Reaction R01061 (Ping_2004, Ping_2367), as in step 6 of module M00001.
6) D-Glyceraldehyde 3-phosphate <=> Glycerone phosphate. Reaction R01015 (Ping_2199), as in step 5 of module M00001.
7) Glycerone phosphate + D-Glyceraldehyde 3-phosphate <=> D-Fructose 1,6-bisphosphate. Reaction R01068 (Ping_2682, Ping_0372), as in step 4 of module M00001.
8) D-Fructose 1,6-bisphosphate => D-Fructose 6-phosphate. D-Fructose 1,6-bisphosphate + H2O <=> D-Fructose 6-phosphate + Orthophosphate (R00762, EC 3.1.3.11). Catalysed by fructose-1,6-bisphosphatase II: Ping_3617; fructose-1,6-bisphosphatase I: Ping_3555.

Pyruvate oxidation, pyruvate => acetyl-CoA (module M00307, complete in this genome):
1) Pyruvate + Thiamin diphosphate => 2-(alpha-Hydroxyethyl)thiamine diphosphate. Pyruvate + Thiamin diphosphate <=> 2-(alpha-Hydroxyethyl)thiamine diphosphate + CO2 (R00014, EC 1.2.4.1). Catalysed by pyruvate dehydrogenase E1 component subunit alpha: Ping_3601; pyruvate dehydrogenase E1 component subunit beta: Ping_3602; pyruvate dehydrogenase E1 component: Ping_2927.
2) 2-(alpha-Hydroxyethyl)thiamine diphosphate + Enzyme N6-(lipoyl)lysine <=> [Dihydrolipoyllysine-residue acetyltransferase] S-acetyldihydrolipoyllysine + Thiamin diphosphate (R03270, EC 1.2.4.1). Catalysed by pyruvate dehydrogenase E1 component subunit alpha: Ping_3601; pyruvate dehydrogenase E1 component subunit beta: Ping_3602; pyruvate dehydrogenase E1 component: Ping_2927.
3) [Dihydrolipoyllysine-residue acetyltransferase] S-acetyldihydrolipoyllysine <=> Acetyl-CoA + Enzyme N6-(dihydrolipoyl)lysine. Acetyl-CoA + Enzyme N6-(dihydrolipoyl)lysine <=> CoA + [Dihydrolipoyllysine-residue acetyltransferase] S-acetyldihydrolipoyllysine (R02569, EC 2.3.1.12). Catalysed by pyruvate dehydrogenase E2 component (dihydrolipoyllysine-residue acetyltransferase): Ping_2780, sucB (Ping_2926), Ping_3603.
  Alternative to steps 1-3: Pyruvate => Acetyl-CoA. Pyruvate + CoA + NAD+ <=> Acetyl-CoA + CO2 + NADH + H+ (R00209, EC 1.2.1.104). Catalysed by pyruvate dehydrogenase E1 component subunit alpha: Ping_3601; pyruvate dehydrogenase E1 component subunit beta: Ping_3602; pyruvate dehydrogenase E1 component: Ping_2927; dihydrolipoyl dehydrogenase: Ping_2779, Ping_2925, Ping_3471; pyruvate dehydrogenase E2 component (dihydrolipoyllysine-residue acetyltransferase): Ping_2780, sucB, Ping_3603.
4) Enzyme N6-(dihydrolipoyl)lysine <=> Enzyme N6-(lipoyl)lysine. Enzyme N6-(dihydrolipoyl)lysine + NAD+ <=> Enzyme N6-(lipoyl)lysine + NADH + H+ (R07618, EC 1.8.1.4). Catalysed by dihydrolipoyl dehydrogenase: Ping_2779, Ping_2925, Ping_3471.

Further reactions:
  alpha-D-Glucose <=> beta-D-Glucose (R01602, EC 5.1.3.3). Catalysed by aldose 1-epimerase: Ping_2018, Ping_2506.
  beta-D-Glucose => beta-D-Glucose 6-phosphate. ATP + beta-D-Glucose <=> ADP + beta-D-Glucose 6-phosphate (R01600, EC 2.7.1.2). Catalysed by glucokinase: Ping_2359, Ping_2382.
  alpha-D-Glucose 6-phosphate <=> beta-D-Glucose 6-phosphate (R02739, EC 5.1.3.15, 5.3.1.9). Catalysed by glucose-6-phosphate 1-epimerase: Ping_2366; glucose-6-phosphate isomerase: Ping_0324.
  alpha-D-Glucose 6-phosphate <=> beta-D-Fructose 6-phosphate (R02740, EC 5.3.1.9). Catalysed by glucose-6-phosphate isomerase: Ping_0324.
  Pyruvate <=> Phosphoenolpyruvate. ATP + Pyruvate + Orthophosphate <=> AMP + Phosphoenolpyruvate + Diphosphate (R00206, EC 2.7.9.1). Catalysed by pyruvate, orthophosphate dikinase: Ping_2762.
  Acetate => Acetyl-CoA. ATP + Acetate + CoA <=> AMP + Diphosphate + Acetyl-CoA (R00235, EC 6.2.1.1). Catalysed by acetyl-CoA synthetase: Ping_3120, Ping_3600.
  Acetaldehyde <=> Acetate. Acetaldehyde + NADP+ + H2O <=> Acetate + NADPH + H+ (R00711, EC 1.2.1.-). Catalysed by aldehyde dehydrogenase: Ping_2539.
  Ethanol <=> Acetaldehyde. Ethanol + NAD+ <=> Acetaldehyde + NADH + H+ (R00754, EC 1.1.1.1). Catalysed by S-(hydroxymethyl)glutathione dehydrogenase / alcohol dehydrogenase: Ping_3530; acetaldehyde dehydrogenase / alcohol dehydrogenase: Ping_3315.
  D-Glucose 1-phosphate <=> alpha-D-Glucose 6-phosphate (R00959, EC 5.4.2.2). Catalysed by phosphoglucomutase: Ping_0879.
  D-Glucose => alpha-D-Glucose 6-phosphate. Protein N(pi)-phospho-L-histidine + D-Glucose <=> Protein histidine + alpha-D-Glucose 6-phosphate (R02738, EC 2.7.1.199). Catalysed by sugar PTS system EIIA component: Ping_2441; glucose PTS system EIICB or EIICBA component: Ping_2725.
  Salicin => Salicin 6-phosphate. Protein N(pi)-phospho-L-histidine + Salicin <=> Protein histidine + Salicin 6-phosphate (R04394, EC 2.7.1.-). Catalysed by sugar PTS system EIIA component: Ping_2441.
  Salicin 6-phosphate => beta-D-Glucose 6-phosphate. Salicin 6-phosphate + H2O <=> Salicyl alcohol + beta-D-Glucose 6-phosphate (R05134, EC 3.2.1.86). Catalysed by 6-phospho-beta-glucosidase: Ping_2841.
  Arbutin => Arbutin 6-phosphate. Protein N(pi)-phospho-L-histidine + Arbutin <=> Protein histidine + Arbutin 6-phosphate (R05132, EC 2.7.1.-). Catalysed by sugar PTS system EIIA component: Ping_2441.
  Arbutin 6-phosphate => beta-D-Glucose 6-phosphate. Arbutin 6-phosphate + H2O <=> Hydroquinone + beta-D-Glucose 6-phosphate (R05133, EC 3.2.1.86). Catalysed by 6-phospho-beta-glucosidase: Ping_2841.

Compounds on the reference map, across all species:
Pyruvate; Acetyl-CoA; D-Glucose; Acetate; Oxaloacetate; Thiamin diphosphate; Phosphoenolpyruvate; Acetaldehyde; D-Fructose 6-phosphate; D-Glucose 1-phosphate; Glycerone phosphate; D-Glyceraldehyde 3-phosphate; (S)-Lactate; 3-Phospho-D-glycerate; beta-D-Glucose; 3-Phospho-D-glyceroyl phosphate; alpha-D-Glucose; D-Fructose 1,6-bisphosphate; Ethanol; 2-Phospho-D-glycerate; alpha-D-Glucose 6-phosphate; 2,3-Bisphospho-D-glycerate; beta-D-Glucose 6-phosphate; Salicin; 2-(alpha-Hydroxyethyl)thiamine diphosphate; Arbutin; Arbutin 6-phosphate; Salicin 6-phosphate; Enzyme N6-(lipoyl)lysine; Enzyme N6-(dihydrolipoyl)lysine; [Dihydrolipoyllysine-residue acetyltransferase] S-acetyldihydrolipoyllysine

Modules complete in this genome:
  Glycolysis, core module involving three-carbon compounds (M00002)
  Gluconeogenesis, oxaloacetate => fructose-6P (M00003)
  Glycolysis (Embden-Meyerhof pathway), glucose => pyruvate (M00001)
  Pyruvate oxidation, pyruvate => acetyl-CoA (M00307)

Related pathways:
  Citrate cycle (TCA cycle); Pentose phosphate pathway; Starch and sucrose metabolism; Pyruvate metabolism; Propanoate metabolism
